Gut microbiome atlas model msp_1677: alpha-Linolenic acid metabolism
Organism: unclassified Clostridium (metagenomic species pangenome msp_1677)
3 reactions.
The model file names no subsystems; reactions are grouped by the subsystem or pathway that their identifiers have in BiGG, VMH, KEGG or MetaCyc, so a group may be only a fragment of its pathway.

1. rxn07679, EC 4.2.1.17, 4.2.1.74
   H2O + trans-2-Enoyl-OPC8-CoA → 3-Hydroxy-OPC8-CoA  (cytosol)

2. rxn07683, EC 4.2.1.17, 4.2.1.74
   H2O + trans-2-Enoyl-OPC6-CoA → 3-Hydroxy-OPC6-CoA  (cytosol)

3. rxn07687, EC 4.2.1.17, 4.2.1.74
   H2O + trans-2-Enoyl-OPC4-CoA → 3-Hydroxy-OPC4-CoA  (cytosol)